One subsystem of ecModel (Yeast-Species-GEMs, ec_Saccharomyces_cerevisiae_GEM), a genome-scale metabolic model of Saccharomyces cerevisiae S288C: 16 reactions and 1 gene.

1. PI 4,5-P2 phospholipase C (1-16:0, 2-16:1), cytoplasm (No1)
   H2O + 1-phosphatidyl-1D-myo-inositol 4,5-bisphosphate (1-16:0, 2-16:1) + 3.2023e-07 prot_P32383 → H+ + diglyceride (1-16:0, 2-16:1) + 1D-myo-inositol 1,4,5-trisphosphate  (cytoplasm)
   Genes: PLC1

2. PI 4,5-P2 phospholipase C (1-16:1, 2-16:1), cytoplasm (No1)
   H2O + 1-phosphatidyl-1D-myo-inositol 4,5-bisphosphate (1-16:1, 2-16:1) + 3.2023e-07 prot_P32383 → H+ + 1D-myo-inositol 1,4,5-trisphosphate + diglyceride (1-16:1, 2-16:1)  (cytoplasm)
   Genes: PLC1

3. PI 4,5-P2 phospholipase C (1-18:0, 2-16:1), cytoplasm (No1)
   H2O + 1-phosphatidyl-1D-myo-inositol 4,5-bisphosphate (1-18:0, 2-16:1) + 3.2023e-07 prot_P32383 → H+ + 1D-myo-inositol 1,4,5-trisphosphate + diglyceride (1-18:0, 2-16:1)  (cytoplasm)
   Genes: PLC1

4. PI 4,5-P2 phospholipase C (1-18:1, 2-16:1), cytoplasm (No1)
   H2O + 1-phosphatidyl-1D-myo-inositol 4,5-bisphosphate (1-18:1, 2-16:1) + 3.2023e-07 prot_P32383 → H+ + 1D-myo-inositol 1,4,5-trisphosphate + diglyceride (1-18:1, 2-16:1)  (cytoplasm)
   Genes: PLC1

5. PI 4,5-P2 phospholipase C (1-16:0, 2-18:1), cytoplasm (No1)
   H2O + 1-phosphatidyl-1D-myo-inositol 4,5-bisphosphate (1-16:0, 2-18:1) + 3.2023e-07 prot_P32383 → H+ + 1D-myo-inositol 1,4,5-trisphosphate + diglyceride (1-16:0, 2-18:1)  (cytoplasm)
   Genes: PLC1

6. PI 4,5-P2 phospholipase C (1-16:1, 2-18:1), cytoplasm (No1)
   H2O + 1-phosphatidyl-1D-myo-inositol 4,5-bisphosphate (1-16:1, 2-18:1) + 3.2023e-07 prot_P32383 → H+ + 1D-myo-inositol 1,4,5-trisphosphate + diglyceride (1-16:1, 2-18:1)  (cytoplasm)
   Genes: PLC1

7. PI 4,5-P2 phospholipase C (1-18:0, 2-18:1), cytoplasm (No1)
   H2O + 1-phosphatidyl-1D-myo-inositol 4,5-bisphosphate (1-18:0, 2-18:1) + 3.2023e-07 prot_P32383 → H+ + 1D-myo-inositol 1,4,5-trisphosphate + diglyceride (1-18:0, 2-18:1)  (cytoplasm)
   Genes: PLC1

8. PI 4,5-P2 phospholipase C (1-18:1, 2-18:1), cytoplasm (No1)
   H2O + 1-phosphatidyl-1D-myo-inositol 4,5-bisphosphate (1-18:1, 2-18:1) + 3.2023e-07 prot_P32383 → H+ + 1D-myo-inositol 1,4,5-trisphosphate + diglyceride (1-18:1, 2-18:1)  (cytoplasm)
   Genes: PLC1

9. PI 4,5-P2 phospholipase C (1-16:0, 2-16:1), nucleus (No1)
   H2O [nucleus] + 1-phosphatidyl-1D-myo-inositol 4,5-bisphosphate (1-16:0, 2-16:1) [nucleus] + 3.2023e-07 prot_P32383 [cytoplasm] → 1D-myo-inositol 1,4,5-trisphosphate [nucleus] + H+ [nucleus] + diglyceride (1-16:0, 2-16:1) [nucleus]
   Genes: PLC1

10. PI 4,5-P2 phospholipase C (1-16:1, 2-16:1), nucleus (No1)
   H2O [nucleus] + 1-phosphatidyl-1D-myo-inositol 4,5-bisphosphate (1-16:1, 2-16:1) [nucleus] + 3.2023e-07 prot_P32383 [cytoplasm] → 1D-myo-inositol 1,4,5-trisphosphate [nucleus] + H+ [nucleus] + diglyceride (1-16:1, 2-16:1) [nucleus]
   Genes: PLC1

11. PI 4,5-P2 phospholipase C (1-18:0, 2-16:1), nucleus (No1)
   H2O [nucleus] + 1-phosphatidyl-1D-myo-inositol 4,5-bisphosphate (1-18:0, 2-16:1) [nucleus] + 3.2023e-07 prot_P32383 [cytoplasm] → 1D-myo-inositol 1,4,5-trisphosphate [nucleus] + H+ [nucleus] + diglyceride (1-18:0, 2-16:1) [nucleus]
   Genes: PLC1

12. PI 4,5-P2 phospholipase C (1-18:1, 2-16:1), nucleus (No1)
   H2O [nucleus] + 1-phosphatidyl-1D-myo-inositol 4,5-bisphosphate (1-18:1, 2-16:1) [nucleus] + 3.2023e-07 prot_P32383 [cytoplasm] → 1D-myo-inositol 1,4,5-trisphosphate [nucleus] + H+ [nucleus] + diglyceride (1-18:1, 2-16:1) [nucleus]
   Genes: PLC1

13. PI 4,5-P2 phospholipase C (1-16:0, 2-18:1), nucleus (No1)
   H2O [nucleus] + 1-phosphatidyl-1D-myo-inositol 4,5-bisphosphate (1-16:0, 2-18:1) [nucleus] + 3.2023e-07 prot_P32383 [cytoplasm] → 1D-myo-inositol 1,4,5-trisphosphate [nucleus] + H+ [nucleus] + diglyceride (1-16:0, 2-18:1) [nucleus]
   Genes: PLC1

14. PI 4,5-P2 phospholipase C (1-16:1, 2-18:1), nucleus (No1)
   H2O [nucleus] + 1-phosphatidyl-1D-myo-inositol 4,5-bisphosphate (1-16:1, 2-18:1) [nucleus] + 3.2023e-07 prot_P32383 [cytoplasm] → 1D-myo-inositol 1,4,5-trisphosphate [nucleus] + H+ [nucleus] + diglyceride (1-16:1, 2-18:1) [nucleus]
   Genes: PLC1

15. PI 4,5-P2 phospholipase C (1-18:0, 2-18:1), nucleus (No1)
   H2O [nucleus] + 1-phosphatidyl-1D-myo-inositol 4,5-bisphosphate (1-18:0, 2-18:1) [nucleus] + 3.2023e-07 prot_P32383 [cytoplasm] → 1D-myo-inositol 1,4,5-trisphosphate [nucleus] + H+ [nucleus] + diglyceride (1-18:0, 2-18:1) [nucleus]
   Genes: PLC1

16. PI 4,5-P2 phospholipase C (1-18:1, 2-18:1), nucleus (No1)
   H2O [nucleus] + 1-phosphatidyl-1D-myo-inositol 4,5-bisphosphate (1-18:1, 2-18:1) [nucleus] + 3.2023e-07 prot_P32383 [cytoplasm] → 1D-myo-inositol 1,4,5-trisphosphate [nucleus] + H+ [nucleus] + diglyceride (1-18:1, 2-18:1) [nucleus]
   Genes: PLC1

Subsystem: AGE-RAGE signaling pathway in diabetic complications